AGORA2 Campylobacter gracilis RM3268: Histidine metabolism
Organism: Campylobacter gracilis RM3268
12 reactions and 12 genes.

- ATP + 5-Phospho-alpha-D-ribose 1-diphosphate → Diphosphate + 1-(5-Phosphoribosyl)-ATP in the cytosol. ATP phosphoribosyltransferase (EC 2.4.2.17), encoded by 553220.3.1317_1.peg or 553220.3.419_3.peg.
- H2O + 1-(5-Phosphoribosyl)-ATP → H+ + Diphosphate + 1-(5-Phosphoribosyl)-AMP in the cytosol. phosphoribosyl-ATP pyrophosphatase (EC 3.6.1.31), encoded by 553220.3.1467_5_4.peg.
- H2O + 1-(5-Phosphoribosyl)-AMP → 1-(5-Phosphoribosyl)-5-[(5-phosphoribosylamino)methylideneamino]imidazole-4-carboxamide in the cytosol. phosphoribosyl-AMP cyclohydrolase (EC 3.5.4.19), encoded by 553220.3.1467_5_4.peg.
- 1-(5-Phosphoribosyl)-5-[(5-phosphoribosylamino)methylideneamino]imidazole-4-carboxamide ⇌ 5-[(5-phospho-1-deoxyribulos-1-ylamino)methylideneamino]-1-(5-phosphoribosyl)imidazole-4-carboxamide in the cytosol. 1-(5-phosphoribosyl)-5-[(5-phosphoribosylamino)methylideneamino)imidazole-4-carboxamide isomerase (EC 5.3.1.16), encoded by 553220.3.2639_6.peg.
- L-glutamine + 5-[(5-phospho-1-deoxyribulos-1-ylamino)methylideneamino]-1-(5-phosphoribosyl)imidazole-4-carboxamide → 5-Amino-1-(5-Phospho-D-ribosyl)imidazole-4-carboxamide + D-erythro-1-(Imidazol-4-yl)glycerol 3-phosphate + L-glutamate + H+ in the cytosol. Imidazole-glycerol-3-phosphate synthase (EC 2.4.2.-), encoded by 553220.3.2640_7.peg.
- D-erythro-1-(Imidazol-4-yl)glycerol 3-phosphate → H2O + 3-(Imidazol-4-yl)-2-oxopropyl phosphate in the cytosol. imidazoleglycerol-phosphate dehydratase (EC 4.2.1.19), encoded by 553220.3.116_8.peg.
- 2-Oxoglutarate + L-Histidinol phosphate ⇌ L-glutamate + 3-(Imidazol-4-yl)-2-oxopropyl phosphate in the cytosol. Histidinol-phosphate aminotransferase (EC 2.6.1.9), encoded by 553220.3.1966_9.peg or 553220.3.324_9.peg.
- N-Formimidoyl-L-glutamate + H2O + H+ → Formamide + L-glutamate in the cytosol. formimidoylglutamase (EC 3.5.3.8), encoded by g.2260.peg.1067.
- H2O + L-Histidinol phosphate → L-Histidinol + phosphate in the cytosol. histidinol-phosphatase (EC 3.1.3.15), encoded by 553220.3.2531_11.peg.
- H2O + L-Histidinol + 2 NAD+ → 3 H+ + L-histidine + 2 NADH in the cytosol. histidinol dehydrogenase (EC 1.1.1.23), encoded by 553220.3.1695_15.peg.
- L-Histidinol + NAD+ ⇌ H+ + L-Histidinal + NADH in the cytosol. L-histidinol:NAD+ oxidoreductase, encoded by g.2260.peg.219 or g.2260.peg.219.
- H2O + L-Histidinal + NAD+ → 2 H+ + L-histidine + NADH in the cytosol. L-histidinal:NAD+ oxidoreductase, encoded by g.2260.peg.219 or g.2260.peg.219.

Genes: 553220.3.1317_1.peg, 553220.3.419_3.peg, g.2260.peg.1067, 553220.3.1695_15.peg, g.2260.peg.219, 553220.3.2531_11.peg, 553220.3.1966_9.peg, 553220.3.324_9.peg, 553220.3.2640_7.peg, 553220.3.116_8.peg, 553220.3.1467_5_4.peg, 553220.3.2639_6.peg